Model Exported from COBRA Toolbox (emilpaulitz/PCM): MetaCyc:guanosine ribonucleotides de novo biosynthesis
Organism: Adiantum capillus-veneris
3 reactions and 1 gene.

1. ATP:GMP phosphotransferase, EC 2.7.4.8
   Adenosine 5-triphosphate + GMP <=> Adenosine 5-diphosphate + Guanosine diphosphate + 2 H+, proton  (chloroplast)
   Note: Imported from aragem model, gpr from Uniprot

2. IMP:NAD+ oxidoreductase, EC 1.1.1.205
   H2O, water + NAD+ + H+, proton + Inosine 5-Monophosphate <=> NADH + Xanthosine 5'-phosphate  (chloroplast)
   Note: Evidence and GPR from Uniprot or BRENDA

3. ATP:GDP phosphotransferase, EC 2.7.4.6
   Adenosine 5-triphosphate + Guanosine diphosphate => Adenosine 5-diphosphate + Guanosine triphosphate  (chloroplast)
   Genes: LOC147449421 [GOP47_0010487]